glycolysis I (from glucose 6-phosphate)

Organism: Phaseolus vulgaris
Source: CommonbeanCyc enzyme list, placed on PMN pathways by enzyme name (computationally predicted pathway/genome database)

Identifier: GLYCOLYSIS
Synonyms: Embden-Meyerhof pathway; Embden-Meyerhof-Parnas pathway; EMP pathway; glycolysis (plastidic)
Pathway class: Glycolysis
Linked pathways: pyruvate -> pyruvate decarboxylation to acetyl CoA -> Amino Acid Biosynthesis; 3-phospho-D-glycerate -> L-serine biosynthesis I; β-D-fructofuranose 6-phosphate -> D-allose degradation -> D-mannose degradation -> D-sorbitol degradation II
Evidence in the reference record: experimental

Summary (from the reference record of this pathway):
General Information: The glycolysis pathway represented here is also known as the 'Embden-Meyerhof-Parnas pathway'. First identified in yeast cells and mammalian tissue, it is now also seen as the 'central' metabolic pathway in plants, and can be found, if at least in part, in all organisms. Glycolysis has evolved as a catabolic anaerobic pathway that fulfills two essential functions: i) it oxidizes hexoses to generate ATP, reductants and pyruvate, and ii) it is an amphibolic pathway (pathway that involves both catabolism and anabolism) because it can reversibly produce hexoses from various low-molecular weight molecules. The ultimate purpose of the pathway is to convert carbon in its reduced form in storage carbohydrates (e.g. glycogen, starch and simpler carbohydrates such as sucrose, D-glucose and D-galactose). In plants, glycolysis is the predominant pathway fueling respiration (see TCA cycle II (plants and fungi)) because, unlike animal mitochondria, plant mitochondria rarely respire fatty acids. In plants, this pathway occurs in two different subcellular locations: the cytosol and plastids, which are the sites of sucrose degradation III (sucrose invertase) and starch degradation I, respectively. Whereas the plastidic glycolysis pathway (this pathway) is identical to the conventional microbial glycolysis, the cytosolic pathway (see glycolysis IV (plant cytosol)) is slightly modified. These pathways can interact with one another though the action of highly selective transporters present in the inner plastid envelope. In chloroplasts in the dark, as well as in plastids of non-photosynthetic tissues, the primary function of glycolysis I (from glucose 6-phosphate) is the degradation of starch to generate carbon skeletons, reductants and ATP for anabolic pathways such as that of fatty acid biosynthesis initiation I via pyruvate decarboxylation to acetyl CoA. In the cytosol, the same products are generated from the degradation of sucrose via glycolysis IV (plant cytosol). In developing oil seeds, phosphoenoylpyruvate derived from glycolysis IV (plant cytosol) is transported from the cytosol to plastids, where it is further converted to pyruvate then acetyl-CoA to fuel fatty acid and oil biosynthesis[PMID 17892448, 17557808]. The pathway starts with β-D-glucose 6-phosphate, which is made available from a variety of sources (in the plant plastids, it results from starch degradation I). The first committed step of glycolysis is the reversible conversion of β-D-glucose 6-phosphate into β-D-fructofuranose 6-phosphate by an hexose phosphate isomerase, which changes the pyranose configuration of glucose into the furanose configuration of fructose. The second step is catalyzed by a phosphofructokinase in the presence of ATP; this step is irreversible (in the cytosol of plants, see sucrose degradation III (sucrose invertase), an alternative enzyme uses diphosphate instead of ATP). The third step is catalyzed by an aldolase which cleaves fructose 1,6-bisphosphate into interconvertable (they are keto-enol tautomers) two three-carbon fragments: D-glyceraldehyde 3-phosphate and dihydroxyacetone phosphate. The interconversion of these tautomers is facilitated by a triose phosphate isomerase. The following reaction, which adds one phosphate residue to D-glyceraldehyde 3-phosphate to form 1,3-bisphospho-D-glycerate, is freely reversible and requires NAD+ and phosphate. The next step releases one molecule of ATP during the conversion of 1,3-bisphospho-D-glycerate into 3-phospho-D-glycerate by a Mg2+-dependent glyceraldehyde-3-phosphate kinase. The next step requires little energy change and leads to the reversible transfer of a phosphate group from the 3- to the 2-hydroxyl group of glycerate, leading to the formation of 2-phospho-D-glycerate. The removal of a molecule of water by an enolase in the presence of Mg2+ converts 2-phospho-D-glycerate into phosphoenolpyruvate (PEP). The final step of glycolysis involves the ketolization of PEP to pyruvate by a pyruvate kinase, leading to the release of a molecule of ATP. Note on the sucrose-starch relationship: Sucrose and starch biosyntheses are compartmentalized. Sucrose is synthesized in the cytosol, whereas starch is produced in the plastids. The two metabolic route intersect however at the level of 3-phospho-D-glycerate, which can be translocated across the chloroplast membrane via a 3PGA/Pi translocator.

Reaction steps:
1. an [HPr protein]-Nπ-phospho-L-histidine [in] + D-glucopyranose [out] => D-glucopyranose 6-phosphate [in] + an [HPr]-L-histidine [in] (EC 2.7.1.199; TRANS-RXN-157; location: inner membrane (sensu Gram-negative Bacteria))
   no enzyme is linked to this step in the database
2. α-D-glucose 6-phosphate <=> β-D-fructofuranose 6-phosphate (EC 5.3.1.9; PGLUCISOM-RXN)
   enzyme: glucose-6-phosphate isomerase, encoded by Phvul.008G180200, Phvul.009G143550, Phvul.004G023500, Phvul.009G057500
3. ATP + β-D-fructofuranose 6-phosphate => H+ + ADP + β-D-fructofuranose 1,6-bisphosphate (EC 2.7.1.11; 6PFRUCTPHOS-RXN)
   enzyme: 6-phosphofructokinase, encoded by Phvul.007G136000, Phvul.010G143900, Phvul.011G018700, Phvul.002G148700, Phvul.002G306800, Phvul.003G088700, Phvul.009G112450, Phvul.005G165100, Phvul.003G289600, Phvul.004G173900, Phvul.011G134700
4. β-D-fructofuranose 1,6-bisphosphate <=> glycerone phosphate + D-glyceraldehyde 3-phosphate (EC 4.1.2.13; F16ALDOLASE-RXN)
   enzyme: fructose-bisphosphate aldolase, encoded by Phvul.009G003100, Phvul.007G222900, Phvul.008G189200, Phvul.008G282000, Phvul.011G039100, Phvul.007G033800
5. glycerone phosphate <=> D-glyceraldehyde 3-phosphate (EC 5.3.1.1; TRIOSEPISOMERIZATION-RXN)
   enzyme: triose-phosphate isomerase, encoded by Phvul.L005643, Phvul.001G181000
6. D-glyceraldehyde 3-phosphate + phosphate + NAD+ <=> H+ + 3-phospho-D-glyceroyl phosphate + NADH (EC 1.2.1.12; GAPOXNPHOSPHN-RXN)
   enzyme: glyceraldehyde-3-phosphate dehydrogenase, encoded by Phvul.009G168400, Phvul.005G059200, Phvul.004G057600, Phvul.009G006600, Phvul.001G098100, Phvul.004G057700, Phvul.001G259000, Phvul.009G168500
   follows step 4
7. 3-phospho-D-glyceroyl phosphate + ADP <=> 3-phospho-D-glycerate + ATP (EC 2.7.2.3; PHOSGLYPHOS-RXN)
   enzyme: phosphoglycerate kinase, encoded by Phvul.005G050700, Phvul.004G065300, Phvul.005G050800
8. 3-phospho-D-glycerate <=> 2-phospho-D-glycerate (EC 5.4.2.11; RXN-15513)
   enzyme: phosphoglycerate mutase, encoded by Phvul.007G182800, Phvul.002G261600, Phvul.009G029000, Phvul.004G070300, Phvul.008G171600
9. 2-phospho-D-glycerate <=> phosphoenolpyruvate + H2O (EC 4.2.1.11; 2PGADEHYDRAT-RXN)
   enzyme: enolase, encoded by Phvul.009G191100, Phvul.008G283801, Phvul.001G186100, Phvul.004G127500
10. H+ + phosphoenolpyruvate + ADP => pyruvate + ATP (EC 2.7.1.40; PEPDEPHOS-RXN)
   enzyme: pyruvate kinase, encoded by Phvul.007G047600, Phvul.007G110900, Phvul.007G077700, Phvul.002G005600, Phvul.007G224500, Phvul.007G106100, Phvul.002G101300, Phvul.007G244900, Phvul.001G185200, Phvul.010G076400, Phvul.004G000800, Phvul.004G078400, Phvul.004G101700

Alternative and reverse reactions (not steps of the forward route):
- reverse (gluconeogenic) reaction: β-D-fructofuranose 1,6-bisphosphate + H2O => β-D-fructofuranose 6-phosphate + phosphate (EC 3.1.3.11; F16BDEPHOS-RXN; location: periplasm (sensu Gram-negative Bacteria), cytosol)
   enzyme: fructose-1,6-bisphosphatase, encoded by Phvul.007G079500, Phvul.002G213400, Phvul.004G095800, Phvul.004G128900, Phvul.008G112000
- reverse (gluconeogenic) reaction: H2O + pyruvate + ATP <=> 2 H+ + phosphate + phosphoenolpyruvate + AMP (EC 2.7.9.2; PEPSYNTH-RXN)
   no enzyme is linked to this step in the database
- alternative to step 8: 3-phospho-D-glycerate <=> 2-phospho-D-glycerate (EC 5.4.2.12; 3PGAREARR-RXN)
   enzyme: 2,3-bisphosphoglycerate-independent phosphoglycerate mutase, encoded by Phvul.008G021600, Phvul.008G077900

Genes (63): Phvul.007G079500, Phvul.002G213400, Phvul.004G095800, Phvul.004G128900, Phvul.008G112000, Phvul.008G180200, Phvul.009G143550, Phvul.004G023500, Phvul.009G057500, Phvul.007G136000, Phvul.010G143900, Phvul.011G018700, Phvul.002G148700, Phvul.002G306800, Phvul.003G088700, Phvul.009G112450, Phvul.005G165100, Phvul.003G289600, Phvul.004G173900, Phvul.011G134700, Phvul.009G003100, Phvul.007G222900, Phvul.008G189200, Phvul.008G282000, Phvul.011G039100, Phvul.007G033800, Phvul.L005643, Phvul.001G181000, Phvul.009G168400, Phvul.005G059200, Phvul.004G057600, Phvul.009G006600, Phvul.001G098100, Phvul.004G057700, Phvul.001G259000, Phvul.009G168500, Phvul.005G050700, Phvul.004G065300, Phvul.005G050800, Phvul.007G182800, Phvul.002G261600, Phvul.009G029000, Phvul.004G070300, Phvul.008G171600, Phvul.008G021600, Phvul.008G077900, Phvul.009G191100, Phvul.008G283801, Phvul.001G186100, Phvul.004G127500, Phvul.007G047600, Phvul.007G110900, Phvul.007G077700, Phvul.002G005600, Phvul.007G224500, Phvul.007G106100, Phvul.002G101300, Phvul.007G244900, Phvul.001G185200, Phvul.010G076400, Phvul.004G000800, Phvul.004G078400, Phvul.004G101700
